L-methionine biosynthesis via de novo pathway in Brevundimonas variabilis

Class: Amino-acid biosynthesis. Proteins placed by automatic annotation (unreviewed entries).

Sub-pathway: L-homoserine from L-aspartate
Step 1 of 3: aspartate kinase (EC 2.7.2.4). Genes: GGR13_000507 (A0A7W9CFX6)
  L-aspartate + ATP = 4-phospho-L-aspartate + ADP [RHEA:23776]
Step 2 of 3: aspartate-semialdehyde dehydrogenase (EC 1.2.1.11). Genes: asd (GGR13_000644, A0A7W9CG71)
  L-aspartate 4-semialdehyde + phosphate + NADP(+) = 4-phospho-L-aspartate + NADPH + H(+) [RHEA:24284]

Sub-pathway: L-methionine from L-homocysteine (MetH route)
Step 1 of 1: methionine synthase (EC 2.1.1.13). Genes: GGR13_001139 (A0A7W9FDT8)
  (6S)-5-methyl-5,6,7,8-tetrahydrofolate + L-homocysteine = (6S)-5,6,7,8-tetrahydrofolate + L-methionine [RHEA:11172]

Not placed at a step:
Other members. Genes: GGR13_002364 (A0A7W9FEV4)
